Organism: Athelia psychrophila. Proteins placed by automatic annotation (unreviewed entries).

Other members. Genes: FIBSPDRAFT_735347 (A0A166N383)

Pathway: FMN biosynthesis (cofactor biosynthesis) in Athelia psychrophila.
